cinnamoyl-CoA biosynthesis

Organism: Helianthus annuus
Source: SunflowerCyc enzyme list, placed on PMN pathways by enzyme name (computationally predicted pathway/genome database)

Identifier: PWY-6457
Synonyms: (E)-cinnamoyl-CoA biosynthesis; trans-cinnamoyl-coenzyme A biosynthesis; cinnamoyl-CoA biosynthesis
Pathway class: Aromatic Compound Biosynthesis; Cinnamate Biosynthesis
Linked pathways: salicylate -> volatile benzenoid biosynthesis I (ester formation); benzoyl-CoA -> volatile benzenoid biosynthesis I (ester formation)
Evidence in the reference record: experimental
References: PMID 12502351, 12082112, 12511484, 19896942

Summary (from the reference record of this pathway):
General Background (E)-cinnamoyl-CoA and the closely related compound, 4-coumaroyl-CoA are important precursors to a number of compound classes, including phenylpropanoids, flavonoids, and volatile benzenoids in plants and polyketides in plants and bacteria [PMID 12502351, 19258320]. Members of these classes can play many roles, for instance as defense, signaling, pigment, and aroma compounds. About This Pathway Both (E)-cinnamoyl-CoA and 4-coumaroyl-CoA are derived from trans-cinnamate produced from L-phenylalanine by the activity of a phenylalanine ammonia lysase (PAL). Their only structural difference is the presence of a hydroxyl group in the 4-position on the benzene ring. If the hydroxyl group is added directly to trans-cinnamate, then 4-coumaroyl-CoA can be made without a (E)-cinnamoyl-CoA intermediate (see phenylpropanoid biosynthesis, initial reactions and phenylpropanoid biosynthesis). However, as shown in this pathway, trans-cinnamate can be also be a direct substrate for a CoA ligase. In some cases, the (E)-cinnamoyl-CoA generated by this enzyme may be used directly in secondary metabolic pathways (e.g. benzoate biosynthesis I (CoA-dependent, β-oxidative), pinobanksin biosynthesis), however, it may also be used to produce 4-coumaroyl-CoA through a late hydroxylation (e.g. curcuminoid biosynthesis). Although PAL has been well-characterized in plants since its initial discovery in 1961 [PMID 14458851], it wasn't until much later than an enzyme believed to be responsible for catalyzing the second step in this pathway was first identified in bacteria [PMID 12502351]. In plants, the first step in this pathway is often rate limiting, for example, in the production of flavonoids. Therefore, expression levels and activity levels of PAL are often highly regulated and changes are induced by different stresses (rev. in [PMID 17612622], ex. in [PMID 16456646]).

Steps:
1. L-phenylalanine => trans-cinnamate + ammonium (EC 4.3.1.25, 4.3.1.24; PHENYLALANINE-AMMONIA-LYASE-RXN)
   enzyme: phenylalanine ammonia-lyase, encoded by HanXRQChr07g0195401, HanXRQChr09g0246871, HanXRQChr13g0400191, HanXRQChr13g0400171, HanXRQChr13g0400161, HanXRQChr14g0454551, HanXRQChr02g0052151, HanXRQChr02g0052221, HanXRQChr02g0053471
2. trans-cinnamate + coenzyme A + ATP => (E)-cinnamoyl-CoA + AMP + diphosphate (EC 6.2.1; RXN-2001)
   enzyme: cinnamate:CoA ligase, encoded by HanXRQChr10g0293161, HanXRQChr16g0532371, HanXRQChr16g0532361, HanXRQChr13g0417651, HanXRQChr13g0418741

Genes (14): HanXRQChr07g0195401, HanXRQChr09g0246871, HanXRQChr13g0400191, HanXRQChr13g0400171, HanXRQChr13g0400161, HanXRQChr14g0454551, HanXRQChr02g0052151, HanXRQChr02g0052221, HanXRQChr02g0053471, HanXRQChr10g0293161, HanXRQChr16g0532371, HanXRQChr16g0532361, HanXRQChr13g0417651, HanXRQChr13g0418741
